Organism: Panicum virgatum
Source: PlantRegMap (part 11 of 13)

Genes with the motif in their promoter, continued:
Pavir.9KG007700, Pavir.9KG007900, Pavir.9KG008300, Pavir.9KG008500, Pavir.9KG008700, Pavir.9KG008800, Pavir.9KG009200, Pavir.9KG009400, Pavir.9KG009500, Pavir.9KG010400, Pavir.9KG010500, Pavir.9KG011300, Pavir.9KG011400, Pavir.9KG011500, Pavir.9KG011800, Pavir.9KG012000, Pavir.9KG012200, Pavir.9KG012800, Pavir.9KG013200, Pavir.9KG013500, Pavir.9KG013700, Pavir.9KG013900, Pavir.9KG014700, Pavir.9KG015000, Pavir.9KG015100,
Pavir.9KG015600, Pavir.9KG015700, Pavir.9KG015900, Pavir.9KG016000, Pavir.9KG016700, Pavir.9KG016900, Pavir.9KG017000, Pavir.9KG017200, Pavir.9KG017300, Pavir.9KG017400, Pavir.9KG017600, Pavir.9KG017700, Pavir.9KG018600, Pavir.9KG019000, Pavir.9KG019100, Pavir.9KG019200, Pavir.9KG019600, Pavir.9KG020000, Pavir.9KG020100, Pavir.9KG020200, Pavir.9KG020300, Pavir.9KG020600, Pavir.9KG020700, Pavir.9KG020800, Pavir.9KG021700,
Pavir.9KG022600, Pavir.9KG022900, Pavir.9KG023700, Pavir.9KG024800, Pavir.9KG025000, Pavir.9KG025500, Pavir.9KG026000, Pavir.9KG026500, Pavir.9KG026600, Pavir.9KG026700, Pavir.9KG026900, Pavir.9KG027800, Pavir.9KG027900, Pavir.9KG028000, Pavir.9KG028300, Pavir.9KG028600, Pavir.9KG029600, Pavir.9KG029700, Pavir.9KG029900, Pavir.9KG030000, Pavir.9KG030300, Pavir.9KG031400, Pavir.9KG031500, Pavir.9KG032100, Pavir.9KG034100,
Pavir.9KG034200, Pavir.9KG035500, Pavir.9KG036000, Pavir.9KG036400, Pavir.9KG036900, Pavir.9KG038300, Pavir.9KG038400, Pavir.9KG038700, Pavir.9KG038800, Pavir.9KG039300, Pavir.9KG039800, Pavir.9KG040400, Pavir.9KG040600, Pavir.9KG040800, Pavir.9KG041200, Pavir.9KG041600, Pavir.9KG041800, Pavir.9KG042400, Pavir.9KG042500, Pavir.9KG043000, Pavir.9KG043500, Pavir.9KG043700, Pavir.9KG043800, Pavir.9KG044700, Pavir.9KG045300,
Pavir.9KG045400, Pavir.9KG047300, Pavir.9KG047600, Pavir.9KG047700, Pavir.9KG047900, Pavir.9KG048600, Pavir.9KG048900, Pavir.9KG049800, Pavir.9KG050300, Pavir.9KG050600, Pavir.9KG050700, Pavir.9KG050800, Pavir.9KG052400, Pavir.9KG053200, Pavir.9KG053500, Pavir.9KG053900, Pavir.9KG054000, Pavir.9KG055400, Pavir.9KG056000, Pavir.9KG056400, Pavir.9KG057000, Pavir.9KG057100, Pavir.9KG058300, Pavir.9KG059600, Pavir.9KG060100,
Pavir.9KG061100, Pavir.9KG061200, Pavir.9KG061300, Pavir.9KG061600, Pavir.9KG062500, Pavir.9KG063500, Pavir.9KG064500, Pavir.9KG065000, Pavir.9KG065400, Pavir.9KG065600, Pavir.9KG065700, Pavir.9KG065800, Pavir.9KG066100, Pavir.9KG066300, Pavir.9KG066400, Pavir.9KG066900, Pavir.9KG067600, Pavir.9KG067700, Pavir.9KG067800, Pavir.9KG068500, Pavir.9KG068900, Pavir.9KG069200, Pavir.9KG069400, Pavir.9KG070200, Pavir.9KG070900,
Pavir.9KG071100, Pavir.9KG071400, Pavir.9KG072200, Pavir.9KG072800, Pavir.9KG073000, Pavir.9KG073700, Pavir.9KG074200, Pavir.9KG074300, Pavir.9KG074400, Pavir.9KG075000, Pavir.9KG075100, Pavir.9KG075500, Pavir.9KG075600, Pavir.9KG075800, Pavir.9KG076000, Pavir.9KG076700, Pavir.9KG077900, Pavir.9KG078300, Pavir.9KG079300, Pavir.9KG079400, Pavir.9KG079600, Pavir.9KG081400, Pavir.9KG081800, Pavir.9KG081900, Pavir.9KG082500,
Pavir.9KG082600, Pavir.9KG082900, Pavir.9KG083400, Pavir.9KG083700, Pavir.9KG083800, Pavir.9KG084100, Pavir.9KG084400, Pavir.9KG084500, Pavir.9KG084600, Pavir.9KG084700, Pavir.9KG085400, Pavir.9KG086200, Pavir.9KG086600, Pavir.9KG086700, Pavir.9KG087100, Pavir.9KG087500, Pavir.9KG087900, Pavir.9KG088200, Pavir.9KG088400, Pavir.9KG088700, Pavir.9KG089400, Pavir.9KG091700, Pavir.9KG091900, Pavir.9KG092000, Pavir.9KG092300,
Pavir.9KG092400, Pavir.9KG093200, Pavir.9KG093400, Pavir.9KG093500, Pavir.9KG093800, Pavir.9KG093900, Pavir.9KG094100, Pavir.9KG094300, Pavir.9KG094600, Pavir.9KG094900, Pavir.9KG095000, Pavir.9KG095900, Pavir.9KG096900, Pavir.9KG097100, Pavir.9KG098300, Pavir.9KG099100, Pavir.9KG099200, Pavir.9KG099400, Pavir.9KG099500, Pavir.9KG099600, Pavir.9KG099700, Pavir.9KG099900, Pavir.9KG101700, Pavir.9KG101900, Pavir.9KG102800,
Pavir.9KG103100, Pavir.9KG103500, Pavir.9KG104200, Pavir.9KG104800, Pavir.9KG106200, Pavir.9KG106700, Pavir.9KG108100, Pavir.9KG108200, Pavir.9KG108300, Pavir.9KG109400, Pavir.9KG110000, Pavir.9KG111500, Pavir.9KG111600, Pavir.9KG111700, Pavir.9KG112400, Pavir.9KG112500, Pavir.9KG113800, Pavir.9KG113900, Pavir.9KG114000, Pavir.9KG114300, Pavir.9KG114400, Pavir.9KG114600, Pavir.9KG115100, Pavir.9KG115200, Pavir.9KG115500,
Pavir.9KG115800, Pavir.9KG115900, Pavir.9KG116000, Pavir.9KG116400, Pavir.9KG116700, Pavir.9KG117800, Pavir.9KG118400, Pavir.9KG118900, Pavir.9KG119100, Pavir.9KG119300, Pavir.9KG119700, Pavir.9KG119900, Pavir.9KG120100, Pavir.9KG120500, Pavir.9KG121000, Pavir.9KG121300, Pavir.9KG121800, Pavir.9KG122500, Pavir.9KG122900, Pavir.9KG123000, Pavir.9KG123100, Pavir.9KG123900, Pavir.9KG124300, Pavir.9KG124500, Pavir.9KG124600,
Pavir.9KG124700, Pavir.9KG125300, Pavir.9KG125700, Pavir.9KG125800, Pavir.9KG125900, Pavir.9KG126000, Pavir.9KG127200, Pavir.9KG129000, Pavir.9KG129300, Pavir.9KG129500, Pavir.9KG129800, Pavir.9KG130200, Pavir.9KG130700, Pavir.9KG130800, Pavir.9KG131800, Pavir.9KG132000, Pavir.9KG132100, Pavir.9KG132300, Pavir.9KG132400, Pavir.9KG132900, Pavir.9KG134200, Pavir.9KG134800, Pavir.9KG135000, Pavir.9KG135100, Pavir.9KG135200,
Pavir.9KG135300, Pavir.9KG135700, Pavir.9KG136400, Pavir.9KG136900, Pavir.9KG137300, Pavir.9KG137400, Pavir.9KG137800, Pavir.9KG138100, Pavir.9KG138300, Pavir.9KG138600, Pavir.9KG138900, Pavir.9KG139300, Pavir.9KG139400, Pavir.9KG139500, Pavir.9KG139600, Pavir.9KG140200, Pavir.9KG140300, Pavir.9KG140700, Pavir.9KG142500, Pavir.9KG142700, Pavir.9KG142800, Pavir.9KG143400, Pavir.9KG145100, Pavir.9KG145800, Pavir.9KG147300,
Pavir.9KG147800, Pavir.9KG148500, Pavir.9KG148900, Pavir.9KG149000, Pavir.9KG149100, Pavir.9KG149300, Pavir.9KG149800, Pavir.9KG151300, Pavir.9KG151400, Pavir.9KG151800, Pavir.9KG151900, Pavir.9KG152400, Pavir.9KG153300, Pavir.9KG153800, Pavir.9KG154000, Pavir.9KG154100, Pavir.9KG155900, Pavir.9KG156400, Pavir.9KG156600, Pavir.9KG156800, Pavir.9KG156900, Pavir.9KG157400, Pavir.9KG158000, Pavir.9KG158200, Pavir.9KG158500,
Pavir.9KG158900, Pavir.9KG159000, Pavir.9KG159200, Pavir.9KG159300, Pavir.9KG159600, Pavir.9KG159900, Pavir.9KG160000, Pavir.9KG160300, Pavir.9KG160500, Pavir.9KG161500, Pavir.9KG162200, Pavir.9KG162700, Pavir.9KG163300, Pavir.9KG163700, Pavir.9KG164400, Pavir.9KG165800, Pavir.9KG166000, Pavir.9KG168600, Pavir.9KG168900, Pavir.9KG169100, Pavir.9KG169800, Pavir.9KG171300, Pavir.9KG171700, Pavir.9KG171800, Pavir.9KG172000,
Pavir.9KG172900, Pavir.9KG173400, Pavir.9KG173700, Pavir.9KG175000, Pavir.9KG176200, Pavir.9KG176400, Pavir.9KG176900, Pavir.9KG177300, Pavir.9KG177500, Pavir.9KG178300, Pavir.9KG178600, Pavir.9KG179300, Pavir.9KG179800, Pavir.9KG181000, Pavir.9KG181200, Pavir.9KG181300, Pavir.9KG182400, Pavir.9KG182700, Pavir.9KG184200, Pavir.9KG184600, Pavir.9KG185200, Pavir.9KG185300, Pavir.9KG186800, Pavir.9KG187500, Pavir.9KG187600,
Pavir.9KG187800, Pavir.9KG188800, Pavir.9KG189200, Pavir.9KG189300, Pavir.9KG189400, Pavir.9KG189800, Pavir.9KG189900, Pavir.9KG192200, Pavir.9KG192400, Pavir.9KG192600, Pavir.9KG192900, Pavir.9KG193000, Pavir.9KG194000, Pavir.9KG195000, Pavir.9KG195400, Pavir.9KG196300, Pavir.9KG196600, Pavir.9KG196800, Pavir.9KG196900, Pavir.9KG197200, Pavir.9KG197600, Pavir.9KG198200, Pavir.9KG198500, Pavir.9KG198600, Pavir.9KG198800,
Pavir.9KG198900, Pavir.9KG199400, Pavir.9KG199800, Pavir.9KG200000, Pavir.9KG200600, Pavir.9KG201400, Pavir.9KG201800, Pavir.9KG202600, Pavir.9KG202700, Pavir.9KG203000, Pavir.9KG203300, Pavir.9KG203600, Pavir.9KG204100, Pavir.9KG204500, Pavir.9KG205000, Pavir.9KG205100, Pavir.9KG205700, Pavir.9KG205900, Pavir.9KG206100, Pavir.9KG206200, Pavir.9KG206300, Pavir.9KG206500, Pavir.9KG207100, Pavir.9KG207200, Pavir.9KG207500,
Pavir.9KG207700, Pavir.9KG208300, Pavir.9KG209200, Pavir.9KG209700, Pavir.9KG210400, Pavir.9KG210700, Pavir.9KG211300, Pavir.9KG211400, Pavir.9KG212200, Pavir.9KG213600, Pavir.9KG214300, Pavir.9KG215200, Pavir.9KG215900, Pavir.9KG216000, Pavir.9KG216300, Pavir.9KG216400, Pavir.9KG216800, Pavir.9KG216900, Pavir.9KG217100, Pavir.9KG217700, Pavir.9KG219200, Pavir.9KG220300, Pavir.9KG220600, Pavir.9KG220700, Pavir.9KG220800,
Pavir.9KG222300, Pavir.9KG222800, Pavir.9KG223700, Pavir.9KG225200, Pavir.9KG225300, Pavir.9KG225400, Pavir.9KG226000, Pavir.9KG226200, Pavir.9KG227000, Pavir.9KG227400, Pavir.9KG227500, Pavir.9KG227900, Pavir.9KG228400, Pavir.9KG228600, Pavir.9KG228700, Pavir.9KG228800, Pavir.9KG229300, Pavir.9KG229400, Pavir.9KG229500, Pavir.9KG230400, Pavir.9KG231000, Pavir.9KG231100, Pavir.9KG232300, Pavir.9KG232700, Pavir.9KG233000,
Pavir.9KG233100, Pavir.9KG233600, Pavir.9KG234000, Pavir.9KG234100, Pavir.9KG234300, Pavir.9KG234600, Pavir.9KG235400, Pavir.9KG235800, Pavir.9KG236000, Pavir.9KG236500, Pavir.9KG236700, Pavir.9KG237300, Pavir.9KG237400, Pavir.9KG237800, Pavir.9KG239100, Pavir.9KG239200, Pavir.9KG239300, Pavir.9KG239500, Pavir.9KG239800, Pavir.9KG240200, Pavir.9KG241400, Pavir.9KG242600, Pavir.9KG242700, Pavir.9KG243600, Pavir.9KG243700,
Pavir.9KG243900, Pavir.9KG244400, Pavir.9KG244500, Pavir.9KG245100, Pavir.9KG245200, Pavir.9KG246100, Pavir.9KG246500, Pavir.9KG246600, Pavir.9KG246800, Pavir.9KG246900, Pavir.9KG247700, Pavir.9KG247800, Pavir.9KG248000, Pavir.9KG249600, Pavir.9KG251400, Pavir.9KG252000, Pavir.9KG252600, Pavir.9KG252800, Pavir.9KG252900, Pavir.9KG254000, Pavir.9KG254800, Pavir.9KG256500, Pavir.9KG256600, Pavir.9KG257200, Pavir.9KG259500,
Pavir.9KG260000, Pavir.9KG260400, Pavir.9KG260800, Pavir.9KG262400, Pavir.9KG263600, Pavir.9KG264000, Pavir.9KG264400, Pavir.9KG264500, Pavir.9KG266500, Pavir.9KG267000, Pavir.9KG267100, Pavir.9KG267800, Pavir.9KG267900, Pavir.9KG268100, Pavir.9KG268200, Pavir.9KG268400, Pavir.9KG268800, Pavir.9KG269200, Pavir.9KG269400, Pavir.9KG270700, Pavir.9KG271700, Pavir.9KG272200, Pavir.9KG272500, Pavir.9KG272700, Pavir.9KG273700,
Pavir.9KG273900, Pavir.9KG274000, Pavir.9KG275000, Pavir.9KG275200, Pavir.9KG275500, Pavir.9KG275600, Pavir.9KG275900, Pavir.9KG276500, Pavir.9KG276800, Pavir.9KG276900, Pavir.9KG277100, Pavir.9KG277300, Pavir.9KG277700, Pavir.9KG278000, Pavir.9KG278400, Pavir.9KG279500, Pavir.9KG279600, Pavir.9KG281200, Pavir.9KG281300, Pavir.9KG281400, Pavir.9KG281700, Pavir.9KG281800, Pavir.9KG282400, Pavir.9KG283400, Pavir.9KG284600,
Pavir.9KG284900, Pavir.9KG286800, Pavir.9KG287700, Pavir.9KG288000, Pavir.9KG289500, Pavir.9KG289700, Pavir.9KG290100, Pavir.9KG290600, Pavir.9KG290900, Pavir.9KG291000, Pavir.9KG291100, Pavir.9KG291300, Pavir.9KG292500, Pavir.9KG292700, Pavir.9KG293300, Pavir.9KG293600, Pavir.9KG293900, Pavir.9KG294400, Pavir.9KG295100, Pavir.9KG296400, Pavir.9KG296800, Pavir.9KG296900, Pavir.9KG297200, Pavir.9KG299000, Pavir.9KG299400,
Pavir.9KG300100, Pavir.9KG300300, Pavir.9KG300700, Pavir.9KG301700, Pavir.9KG302000, Pavir.9KG302100, Pavir.9KG302200, Pavir.9KG302500, Pavir.9KG302700, Pavir.9KG302800, Pavir.9KG303200, Pavir.9KG303400, Pavir.9KG304100, Pavir.9KG305100, Pavir.9KG305800, Pavir.9KG306100, Pavir.9KG307200, Pavir.9KG307700, Pavir.9KG308000, Pavir.9KG308200, Pavir.9KG308500, Pavir.9KG308600, Pavir.9KG309100, Pavir.9KG310300, Pavir.9KG310500,
Pavir.9KG311400, Pavir.9KG312000, Pavir.9KG312300, Pavir.9KG312600, Pavir.9KG312800, Pavir.9KG313200, Pavir.9KG313900, Pavir.9KG314000, Pavir.9KG314200, Pavir.9KG314800, Pavir.9KG315000, Pavir.9KG315300, Pavir.9KG316100, Pavir.9KG316200, Pavir.9KG316300, Pavir.9KG317200, Pavir.9KG317900, Pavir.9KG318000, Pavir.9KG318200, Pavir.9KG319600, Pavir.9KG320200, Pavir.9KG320300, Pavir.9KG320400, Pavir.9KG320500, Pavir.9KG320700,
Pavir.9KG322400, Pavir.9KG322500, Pavir.9KG322800, Pavir.9KG323300, Pavir.9KG323500, Pavir.9KG323800, Pavir.9KG324000, Pavir.9KG324800, Pavir.9KG326000, Pavir.9KG326300, Pavir.9KG327300, Pavir.9KG327400, Pavir.9KG328300, Pavir.9KG328400, Pavir.9KG330100, Pavir.9KG331900, Pavir.9KG333200, Pavir.9KG333700, Pavir.9KG333800, Pavir.9KG334200, Pavir.9KG335500, Pavir.9KG335600, Pavir.9KG336200, Pavir.9KG336300, Pavir.9KG337000,
Pavir.9KG337100, Pavir.9KG337300, Pavir.9KG338700, Pavir.9KG340000, Pavir.9KG341200, Pavir.9KG341300, Pavir.9KG341700, Pavir.9KG341900, Pavir.9KG342700, Pavir.9KG343000, Pavir.9KG344900, Pavir.9KG345000, Pavir.9KG345300, Pavir.9KG345500, Pavir.9KG345900, Pavir.9KG346000, Pavir.9KG346400, Pavir.9KG347700, Pavir.9KG348000, Pavir.9KG348200, Pavir.9KG348800, Pavir.9KG348900, Pavir.9KG349000, Pavir.9KG349100, Pavir.9KG349400,
Pavir.9KG349700, Pavir.9KG349900, Pavir.9KG350400, Pavir.9KG350600, Pavir.9KG350700, Pavir.9KG350900, Pavir.9KG351600, Pavir.9KG352700, Pavir.9KG352900, Pavir.9KG353000, Pavir.9KG353100, Pavir.9KG353400, Pavir.9KG353500, Pavir.9KG353600, Pavir.9KG353900, Pavir.9KG354800, Pavir.9KG355500, Pavir.9KG356000, Pavir.9KG356100, Pavir.9KG356300, Pavir.9KG356700, Pavir.9KG357600, Pavir.9KG358700, Pavir.9KG358900, Pavir.9KG359200,
Pavir.9KG359300, Pavir.9KG359500, Pavir.9KG359600, Pavir.9KG359900, Pavir.9KG360400, Pavir.9KG360600, Pavir.9KG361200, Pavir.9KG361300, Pavir.9KG361600, Pavir.9KG362100, Pavir.9KG362400, Pavir.9KG362500, Pavir.9KG362700, Pavir.9KG363100, Pavir.9KG363200, Pavir.9KG364500, Pavir.9KG365000, Pavir.9KG365300, Pavir.9KG365700, Pavir.9KG365900, Pavir.9KG366100, Pavir.9KG367100, Pavir.9KG367300, Pavir.9KG367600, Pavir.9KG367700,
Pavir.9KG368000, Pavir.9KG369500, Pavir.9KG369800, Pavir.9KG369900, Pavir.9KG370200, Pavir.9KG370300, Pavir.9KG371300, Pavir.9KG371400, Pavir.9KG372400, Pavir.9KG372900, Pavir.9KG373000, Pavir.9KG373500, Pavir.9KG373700, Pavir.9KG374900, Pavir.9KG375400, Pavir.9KG375900, Pavir.9KG376500, Pavir.9KG377100, Pavir.9KG377400, Pavir.9KG378300, Pavir.9KG379700, Pavir.9KG380500, Pavir.9KG381300, Pavir.9KG382300, Pavir.9KG382400,
Pavir.9KG383000, Pavir.9KG383200, Pavir.9KG383400, Pavir.9KG383500, Pavir.9KG383900, Pavir.9KG384300, Pavir.9KG384800, Pavir.9KG385000, Pavir.9KG385200, Pavir.9KG385500, Pavir.9KG385900, Pavir.9KG386300, Pavir.9KG386500, Pavir.9KG387100, Pavir.9KG387800, Pavir.9KG388000, Pavir.9KG388800, Pavir.9KG389500, Pavir.9KG390000, Pavir.9KG390200, Pavir.9KG390800, Pavir.9KG391000, Pavir.9KG391100, Pavir.9KG392000, Pavir.9KG392200,
Pavir.9KG392400, Pavir.9KG392500, Pavir.9KG392600, Pavir.9KG392900, Pavir.9KG393100, Pavir.9KG393200, Pavir.9KG393300, Pavir.9KG393400, Pavir.9KG393500, Pavir.9KG393800, Pavir.9KG394700, Pavir.9KG396000, Pavir.9KG396800, Pavir.9KG397500, Pavir.9KG397700, Pavir.9KG397900, Pavir.9KG398200, Pavir.9KG399400, Pavir.9KG400000, Pavir.9KG400800, Pavir.9KG400900, Pavir.9KG401300, Pavir.9KG401400, Pavir.9KG402000, Pavir.9KG402400,
Pavir.9KG402800, Pavir.9KG403900, Pavir.9KG404600, Pavir.9KG405700, Pavir.9KG405800, Pavir.9KG406500, Pavir.9KG406800, Pavir.9KG406900, Pavir.9KG407000, Pavir.9KG408100, Pavir.9KG408600, Pavir.9KG410200, Pavir.9KG410500, Pavir.9KG410600, Pavir.9KG411500, Pavir.9KG411800, Pavir.9KG411900, Pavir.9KG412200, Pavir.9KG413100, Pavir.9KG414000, Pavir.9KG414100, Pavir.9KG414300, Pavir.9KG414500, Pavir.9KG414700, Pavir.9KG414800,
Pavir.9KG414900, Pavir.9KG415500, Pavir.9KG415800, Pavir.9KG415900, Pavir.9KG417100, Pavir.9KG418000, Pavir.9KG418600, Pavir.9KG421000, Pavir.9KG421100, Pavir.9KG421400, Pavir.9KG422100, Pavir.9KG422300, Pavir.9KG424300, Pavir.9KG424400, Pavir.9KG425400, Pavir.9KG425600, Pavir.9KG425700, Pavir.9KG426200, Pavir.9KG426900, Pavir.9KG427000, Pavir.9KG427200, Pavir.9KG427300, Pavir.9KG427400, Pavir.9KG428500, Pavir.9KG429200,
Pavir.9KG429400, Pavir.9KG429900, Pavir.9KG430300, Pavir.9KG430600, Pavir.9KG430900, Pavir.9KG431900, Pavir.9KG432000, Pavir.9KG432300, Pavir.9KG433100, Pavir.9KG433700, Pavir.9KG434600, Pavir.9KG435100, Pavir.9KG435600, Pavir.9KG436000, Pavir.9KG436600, Pavir.9KG436800, Pavir.9KG437000, Pavir.9KG437700, Pavir.9KG437800, Pavir.9KG438300, Pavir.9KG438700, Pavir.9KG438800, Pavir.9KG438900, Pavir.9KG439500, Pavir.9KG439600,
Pavir.9KG440100, Pavir.9KG440200, Pavir.9KG440400, Pavir.9KG440500, Pavir.9KG440800, Pavir.9KG441400, Pavir.9KG441500, Pavir.9KG442100, Pavir.9KG442400, Pavir.9KG442500, Pavir.9KG443400, Pavir.9KG443700, Pavir.9KG444500, Pavir.9KG445100, Pavir.9KG445200, Pavir.9KG445500, Pavir.9KG445800, Pavir.9KG446100, Pavir.9KG446300, Pavir.9KG446900, Pavir.9KG447000, Pavir.9KG447400, Pavir.9KG448400, Pavir.9KG448600, Pavir.9KG448700,
Pavir.9KG449700, Pavir.9KG449800, Pavir.9KG450000, Pavir.9KG450100, Pavir.9KG450700, Pavir.9KG451000, Pavir.9KG452200, Pavir.9KG453300, Pavir.9KG453400, Pavir.9KG454200, Pavir.9KG455000, Pavir.9KG455100, Pavir.9KG455500, Pavir.9KG456000, Pavir.9KG456100, Pavir.9KG456400, Pavir.9KG456600, Pavir.9KG456800, Pavir.9KG457400, Pavir.9KG458700, Pavir.9KG461100, Pavir.9KG462100, Pavir.9KG462700, Pavir.9KG462800, Pavir.9KG465200,
Pavir.9KG465300, Pavir.9KG465600, Pavir.9KG465900, Pavir.9KG466000, Pavir.9KG466200, Pavir.9KG466400, Pavir.9KG466800, Pavir.9KG467900, Pavir.9KG468600, Pavir.9KG468700, Pavir.9KG469100, Pavir.9KG469200, Pavir.9KG469300, Pavir.9KG469900, Pavir.9KG470200, Pavir.9KG470800, Pavir.9KG470900, Pavir.9KG471000, Pavir.9KG471400, Pavir.9KG472400, Pavir.9KG473000, Pavir.9KG473300, Pavir.9KG473500, Pavir.9KG473600, Pavir.9KG474000,
Pavir.9KG474200, Pavir.9KG474300, Pavir.9KG474700, Pavir.9KG476500, Pavir.9KG476600, Pavir.9KG478000, Pavir.9KG478300, Pavir.9KG478500, Pavir.9KG478800, Pavir.9KG479800, Pavir.9KG481800, Pavir.9KG482400, Pavir.9KG484000, Pavir.9KG484100, Pavir.9KG484300, Pavir.9KG484700, Pavir.9KG484800, Pavir.9KG485300, Pavir.9KG485500, Pavir.9KG486200, Pavir.9KG487300, Pavir.9KG487400, Pavir.9KG487500, Pavir.9KG488600, Pavir.9KG488800,
Pavir.9KG488900, Pavir.9KG489000, Pavir.9KG489700, Pavir.9KG490800, Pavir.9KG490900, Pavir.9KG491500, Pavir.9KG492100, Pavir.9KG493500, Pavir.9KG494100, Pavir.9KG494900, Pavir.9KG495700, Pavir.9KG495900, Pavir.9KG496000, Pavir.9KG497000, Pavir.9KG497200, Pavir.9KG497600, Pavir.9KG498400, Pavir.9KG498900, Pavir.9KG499800, Pavir.9KG500800, Pavir.9KG503200, Pavir.9KG503600, Pavir.9KG504500, Pavir.9KG505400, Pavir.9KG505500,
Pavir.9KG505600, Pavir.9KG505800, Pavir.9KG506400, Pavir.9KG506500, Pavir.9KG506600, Pavir.9KG507000, Pavir.9KG507100, Pavir.9KG507300, Pavir.9KG507900, Pavir.9KG508000, Pavir.9KG508100, Pavir.9KG508200, Pavir.9KG508500, Pavir.9KG508900, Pavir.9KG509000, Pavir.9KG509900, Pavir.9KG510500, Pavir.9KG510700, Pavir.9KG511000, Pavir.9KG511300, Pavir.9KG511500, Pavir.9KG511900, Pavir.9KG513400, Pavir.9KG513700, Pavir.9KG514600,
Pavir.9KG515000, Pavir.9KG515400, Pavir.9KG515800, Pavir.9KG517000, Pavir.9KG517400, Pavir.9KG519100, Pavir.9KG519200, Pavir.9KG519700, Pavir.9KG519900, Pavir.9KG520700, Pavir.9KG523000, Pavir.9KG523200, Pavir.9KG523600, Pavir.9KG524600, Pavir.9KG525400, Pavir.9KG525500, Pavir.9KG526100, Pavir.9KG527000, Pavir.9KG527200, Pavir.9KG527700, Pavir.9KG528200, Pavir.9KG529600, Pavir.9KG530100, Pavir.9KG530700, Pavir.9KG530900,
Pavir.9KG531200, Pavir.9KG531600, Pavir.9KG531800, Pavir.9KG532600, Pavir.9KG532700, Pavir.9KG533100, Pavir.9KG533400, Pavir.9KG534200, Pavir.9KG535400, Pavir.9KG535900, Pavir.9KG536200, Pavir.9KG536600, Pavir.9KG537000, Pavir.9KG537200, Pavir.9KG537300, Pavir.9KG537500, Pavir.9KG537900, Pavir.9KG538600, Pavir.9KG538700, Pavir.9KG538800, Pavir.9KG539100, Pavir.9KG539600, Pavir.9KG539700, Pavir.9KG539800, Pavir.9KG539900,
Pavir.9KG540300, Pavir.9KG540500, Pavir.9KG540800, Pavir.9KG540900, Pavir.9KG541900, Pavir.9KG542000, Pavir.9KG542100, Pavir.9KG543800, Pavir.9KG544100, Pavir.9KG544400, Pavir.9KG544800, Pavir.9KG545000, Pavir.9KG546100, Pavir.9KG546600, Pavir.9KG547300, Pavir.9KG547800, Pavir.9KG548600, Pavir.9KG549600, Pavir.9KG549800, Pavir.9KG550000, Pavir.9KG550600, Pavir.9KG551300, Pavir.9KG551700, Pavir.9KG551800, Pavir.9KG552700,
Pavir.9KG553600, Pavir.9KG554300, Pavir.9KG555500, Pavir.9KG556700, Pavir.9KG556900, Pavir.9KG557500, Pavir.9KG557600, Pavir.9KG558300, Pavir.9KG558900, Pavir.9KG559400, Pavir.9KG561700, Pavir.9KG562000, Pavir.9KG562100, Pavir.9KG562500, Pavir.9KG562900, Pavir.9KG564200, Pavir.9KG564500, Pavir.9KG564800, Pavir.9KG564900, Pavir.9KG565000, Pavir.9KG565100, Pavir.9KG565300, Pavir.9KG565400, Pavir.9KG565500, Pavir.9KG565600,
Pavir.9KG565800, Pavir.9KG566000, Pavir.9KG566100, Pavir.9KG566300, Pavir.9KG566400, Pavir.9KG566500, Pavir.9KG566900, Pavir.9KG567500, Pavir.9KG567700, Pavir.9KG567900, Pavir.9KG568400, Pavir.9KG568700, Pavir.9KG570100, Pavir.9KG571300, Pavir.9KG571400, Pavir.9KG571600, Pavir.9KG572000, Pavir.9KG572700, Pavir.9KG572900, Pavir.9KG573300, Pavir.9KG573400, Pavir.9KG574500, Pavir.9KG574600, Pavir.9KG575200, Pavir.9KG575300,
Pavir.9KG576200, Pavir.9KG576700, Pavir.9KG577000, Pavir.9KG577100, Pavir.9KG577900, Pavir.9KG578800, Pavir.9KG579400, Pavir.9KG579900, Pavir.9KG580100, Pavir.9KG580200, Pavir.9KG580300, Pavir.9KG582700, Pavir.9KG582800, Pavir.9KG583100, Pavir.9KG583200, Pavir.9KG583400, Pavir.9KG583600, Pavir.9KG583900, Pavir.9KG584000, Pavir.9KG584700, Pavir.9KG585400, Pavir.9KG585600, Pavir.9KG586200, Pavir.9KG587500, Pavir.9KG587600,
Pavir.9KG587700, Pavir.9KG587900, Pavir.9KG588000, Pavir.9KG588400, Pavir.9KG588500, Pavir.9KG588800, Pavir.9KG588900, Pavir.9KG589500, Pavir.9KG590500, Pavir.9KG591000, Pavir.9KG591200, Pavir.9KG591400, Pavir.9KG591500, Pavir.9KG592300, Pavir.9KG592600, Pavir.9KG592800, Pavir.9KG593800, Pavir.9KG593900, Pavir.9KG594300, Pavir.9KG594500, Pavir.9KG595100, Pavir.9KG595500, Pavir.9KG595600, Pavir.9KG596300, Pavir.9KG596600,
Pavir.9KG597000, Pavir.9KG597400, Pavir.9KG597800, Pavir.9KG598100, Pavir.9KG598300, Pavir.9KG599100, Pavir.9KG599300, Pavir.9KG601400, Pavir.9KG601500, Pavir.9KG601600, Pavir.9KG601700, Pavir.9KG602000, Pavir.9KG602100, Pavir.9KG603200, Pavir.9KG604000, Pavir.9KG604700, Pavir.9KG605000, Pavir.9KG605800, Pavir.9KG607000, Pavir.9KG607200, Pavir.9KG608500, Pavir.9KG608800, Pavir.9KG609400, Pavir.9KG611200, Pavir.9KG611300,
Pavir.9KG611500, Pavir.9KG611700, Pavir.9KG612200, Pavir.9KG612400, Pavir.9KG612600, Pavir.9KG612700, Pavir.9KG613100, Pavir.9KG613200, Pavir.9KG613600, Pavir.9KG614900, Pavir.9KG615400, Pavir.9KG615600, Pavir.9KG616600, Pavir.9KG617200, Pavir.9KG618000, Pavir.9KG618600, Pavir.9KG619500, Pavir.9KG619800, Pavir.9KG620300, Pavir.9KG621300, Pavir.9KG621400, Pavir.9KG621500, Pavir.9KG621600, Pavir.9KG621700, Pavir.9KG621800,
Pavir.9KG621900, Pavir.9KG622000, Pavir.9KG622700, Pavir.9KG623000, Pavir.9KG623700, Pavir.9KG624400, Pavir.9KG624500, Pavir.9KG624700, Pavir.9KG625300, Pavir.9KG625800, Pavir.9KG628500, Pavir.9KG628900, Pavir.9KG629500, Pavir.9KG629800, Pavir.9KG631500, Pavir.9KG631700, Pavir.9KG632300, Pavir.9KG632400, Pavir.9KG633600, Pavir.9KG633900, Pavir.9KG634300, Pavir.9KG634600, Pavir.9KG635000, Pavir.9KG635400, Pavir.9KG635500,
Pavir.9KG635600, Pavir.9KG635700, Pavir.9KG635800, Pavir.9KG635900, Pavir.9KG636200, Pavir.9KG636500, Pavir.9KG637100, Pavir.9KG638100, Pavir.9KG638400, Pavir.9KG638600, Pavir.9KG639100, Pavir.9KG639400, Pavir.9KG639700, Pavir.9KG639900, Pavir.9KG640000, Pavir.9KG640100, Pavir.9KG640700, Pavir.9KG640800, Pavir.9KG640900, Pavir.9KG641300, Pavir.9KG641500, Pavir.9KG644300, Pavir.9KG644500, Pavir.9KG644700, Pavir.9KG645700,
Pavir.9KG645900, Pavir.9KG646200, Pavir.9KG646800, Pavir.9KG646900, Pavir.9KG647100, Pavir.9KG647500, Pavir.9KG648800, Pavir.9KG649100, Pavir.9KG650900, Pavir.9KG651100, Pavir.9KG653200, Pavir.9KG653500, Pavir.9KG655600, Pavir.9KG655700, Pavir.9KG656000, Pavir.9NG000300, Pavir.9NG000400, Pavir.9NG000500, Pavir.9NG000700, Pavir.9NG000900, Pavir.9NG001100, Pavir.9NG001600, Pavir.9NG001800, Pavir.9NG001900, Pavir.9NG002100,
Pavir.9NG002300, Pavir.9NG002500, Pavir.9NG002800, Pavir.9NG003200, Pavir.9NG003700, Pavir.9NG003800, Pavir.9NG005100, Pavir.9NG005200, Pavir.9NG005700, Pavir.9NG005800, Pavir.9NG005900, Pavir.9NG006300, Pavir.9NG006400, Pavir.9NG006500, Pavir.9NG006700, Pavir.9NG006900, Pavir.9NG007300, Pavir.9NG008000, Pavir.9NG008100, Pavir.9NG008400, Pavir.9NG009900, Pavir.9NG010400, Pavir.9NG011100, Pavir.9NG011200, Pavir.9NG011500,
Pavir.9NG011900, Pavir.9NG012100, Pavir.9NG012600, Pavir.9NG012800, Pavir.9NG012900, Pavir.9NG013000, Pavir.9NG013500, Pavir.9NG013600, Pavir.9NG013800, Pavir.9NG013900, Pavir.9NG014000, Pavir.9NG014300, Pavir.9NG015200, Pavir.9NG015400, Pavir.9NG016100, Pavir.9NG016400, Pavir.9NG016500, Pavir.9NG016700, Pavir.9NG017000, Pavir.9NG017100, Pavir.9NG018800, Pavir.9NG019000, Pavir.9NG019500, Pavir.9NG019600, Pavir.9NG019700,
Pavir.9NG019800, Pavir.9NG020100, Pavir.9NG020200, Pavir.9NG020900, Pavir.9NG021000, Pavir.9NG021100, Pavir.9NG021900, Pavir.9NG022200, Pavir.9NG022300, Pavir.9NG023600, Pavir.9NG024700, Pavir.9NG025700, Pavir.9NG026000, Pavir.9NG026100, Pavir.9NG026500, Pavir.9NG026700, Pavir.9NG026800, Pavir.9NG026900, Pavir.9NG027100, Pavir.9NG027400, Pavir.9NG027700, Pavir.9NG027900, Pavir.9NG028000, Pavir.9NG028100, Pavir.9NG028200,
Pavir.9NG028300, Pavir.9NG029800, Pavir.9NG030100, Pavir.9NG030200, Pavir.9NG030700, Pavir.9NG030800, Pavir.9NG031000, Pavir.9NG031100, Pavir.9NG031600, Pavir.9NG031900, Pavir.9NG032100, Pavir.9NG032200, Pavir.9NG032700, Pavir.9NG032800, Pavir.9NG032900, Pavir.9NG033500, Pavir.9NG033600, Pavir.9NG034500, Pavir.9NG035000, Pavir.9NG035300, Pavir.9NG035700, Pavir.9NG036400, Pavir.9NG036500, Pavir.9NG037800, Pavir.9NG038500,
Pavir.9NG040900, Pavir.9NG041300, Pavir.9NG041500, Pavir.9NG041700, Pavir.9NG042000, Pavir.9NG043000, Pavir.9NG043300, Pavir.9NG043800, Pavir.9NG044300, Pavir.9NG045000, Pavir.9NG045100, Pavir.9NG045200, Pavir.9NG047500, Pavir.9NG047800, Pavir.9NG048800, Pavir.9NG049800, Pavir.9NG049900, Pavir.9NG050100, Pavir.9NG050300, Pavir.9NG051300, Pavir.9NG052400, Pavir.9NG052900, Pavir.9NG053400, Pavir.9NG053600, Pavir.9NG054000,
Pavir.9NG054700, Pavir.9NG054800, Pavir.9NG055000, Pavir.9NG055900, Pavir.9NG056000, Pavir.9NG056100, Pavir.9NG056200, Pavir.9NG056300, Pavir.9NG056400, Pavir.9NG056500, Pavir.9NG057500, Pavir.9NG059900, Pavir.9NG060000, Pavir.9NG060800, Pavir.9NG061200, Pavir.9NG061800, Pavir.9NG062200, Pavir.9NG062800, Pavir.9NG062900, Pavir.9NG063700, Pavir.9NG064400, Pavir.9NG064600, Pavir.9NG064900, Pavir.9NG065300, Pavir.9NG065500,
Pavir.9NG066300, Pavir.9NG066800, Pavir.9NG066900, Pavir.9NG067100, Pavir.9NG067700, Pavir.9NG068100, Pavir.9NG068200, Pavir.9NG068300, Pavir.9NG068700, Pavir.9NG069200, Pavir.9NG069900, Pavir.9NG070200, Pavir.9NG070700, Pavir.9NG070900, Pavir.9NG071400, Pavir.9NG071800, Pavir.9NG072300, Pavir.9NG073600, Pavir.9NG073700, Pavir.9NG074100, Pavir.9NG074400, Pavir.9NG074700, Pavir.9NG074800, Pavir.9NG075900, Pavir.9NG076000,
Pavir.9NG076400, Pavir.9NG076500, Pavir.9NG077000, Pavir.9NG077100, Pavir.9NG078400, Pavir.9NG078600, Pavir.9NG078700, Pavir.9NG078900, Pavir.9NG079700, Pavir.9NG079800, Pavir.9NG080300, Pavir.9NG081100, Pavir.9NG081200, Pavir.9NG082000, Pavir.9NG083500, Pavir.9NG084200, Pavir.9NG084300, Pavir.9NG084700, Pavir.9NG085500, Pavir.9NG085600, Pavir.9NG085900, Pavir.9NG086200, Pavir.9NG086700, Pavir.9NG088000, Pavir.9NG088400

Regulon: Pavir.J497500 targets
